Organism: Microbacterium oleivorans. Proteins placed by automatic annotation (unreviewed entries).

Sub-pathway: menaquinol from 1,4-dihydroxy-2-naphthoate
Step 1 of 2: 1,4-dihydroxy-2-naphthoate polyprenyltransferase (EC 2.5.1.74). Genes: menA (BW34_01084, A0A031FV01)
  an all-trans-polyprenyl diphosphate + 1,4-dihydroxy-2-naphthoate + H(+) = a 2-demethylmenaquinol + CO2 + diphosphate [RHEA:26478]
Step 2 of 2: demethylmenaquinone methyltransferase (EC 2.1.1.163). Genes: menG (BW34_01067, A0A031FWT3)
  a 2-demethylmenaquinol + S-adenosyl-L-methionine = a menaquinol + S-adenosyl-L-homocysteine + H(+) [RHEA:42640]

Not placed at a step:
Member: o-succinylbenzoate synthase (EC 4.2.1.113). Genes: menC (BW34_01097, A0A031FWW7)
  (1R,6R)-6-hydroxy-2-succinyl-cyclohexa-2,4-diene-1-carboxylate = 2-succinylbenzoate + H2O [RHEA:10196]
Member: 2-succinyl-5-enolpyruvyl-6-hydroxy-3-cyclohexene-1-carboxylic-acid synthase (EC 2.2.1.9). Genes: menD (BW34_01081, A0A031FTF1)
  isochorismate + 2-oxoglutarate + H(+) = 5-enolpyruvoyl-6-hydroxy-2-succinyl-cyclohex-3-ene-1-carboxylate + CO2 [RHEA:25593]
Member: 1,4-dihydroxy-2-naphthoyl-CoA synthase (EC 4.1.3.36). Genes: menB (BW34_01086, A0A031FTF7)
  2-succinylbenzoyl-CoA + H(+) = 1,4-dihydroxy-2-naphthoyl-CoA + H2O [RHEA:26562]
Other members. Genes: BW34_00738 (A0A031FYF5)

Pathway: menaquinone biosynthesis (quinol/quinone metabolism) in Microbacterium oleivorans.
